MapMan bin: Cell cycle organisation > organelle division > mitochondrion and peroxisome division > division factor (PMD)
Species: Acer truncatum
Database: MapMan bin assignment (PLAZA 5.0)
Identifier: 13.6.2.3
Parent bin: Cell cycle organisation > organelle division > mitochondrion and peroxisome division

Genes assigned to this bin (1):
- Atru.chr6.2094
